Organism: Heterocephalus glaber
Source: Rat Genome Database Pathway Ontology annotations
Evidence codes: ISO sequence orthology

Genes annotated directly: ISO from PID (34):
- Alox12b (arachidonate 12-lipoxygenase, 12R type)
- Cd3e (CD3 epsilon subunit of T-cell receptor complex)
- Cd4 (CD4 molecule)
- Cxcl9 (C-X-C motif chemokine ligand 9)
- Ifng (interferon gamma)
- Il12b (interleukin 12B)
- Il12rb1 (interleukin 12 receptor subunit beta 1)
- Il17a (interleukin 17A)
- Il17f (interleukin 17F)
- Il18 (interleukin 18)
- Il18r1 (interleukin 18 receptor 1)
- Il18rap (interleukin 18 receptor accessory protein)
- Il19 (interleukin 19)
- Il1b (interleukin 1 beta)
- Il2 (interleukin 2)
- Il23a (interleukin 23 subunit alpha)
- Il23r (interleukin 23 receptor)
- Il24 (interleukin 24)
- Il6 (interleukin 6)
- Itga3 (integrin subunit alpha 3)
- Jak2 (Janus kinase 2)
- Mpo (myeloperoxidase)
- Nfkb1 (nuclear factor kappa B subunit 1)
- Nfkbia (NFKB inhibitor alpha)
- Nos2 (nitric oxide synthase 2)
- Pik3ca (phosphatidylinositol-4,5-bisphosphate 3-kinase catalytic subunit alpha)
- Pik3r1 (phosphoinositide-3-kinase regulatory subunit 1)
- Rela (RELA proto-oncogene, NF-kB subunit)
- Socs3 (suppressor of cytokine signaling 3)
- Stat1 (signal transducer and activator of transcription 1)
- Stat3 (signal transducer and activator of transcription 3)
- Stat4 (signal transducer and activator of transcription 4)
- Tnf (tumor necrosis factor)
- Tyk2 (tyrosine kinase 2)

Pathway: interleukin-23 signaling pathway
Interleukin-23, an interleukin-12 family member, is a heterodimeric, inflammatory cytokine important in T helper cell effector cytokine secretion and proliferation; it also stimulates angiogenesis.
Identifier: PW:0000915
Synonyms: Il-23 signaling pathway
Parent terms: is a interleukin-12 family mediated signaling pathway
